Organism: Mycolicibacterium aurum. Proteins placed by automatic annotation (unreviewed entries).

Sub-pathway: carbamoyl phosphate from L-arginine
Step 1 of 2: arginine deiminase (EC 3.5.3.6). Genes: arcA_2 (NCTC10437_04531, A0A3S4RSJ8), arcA_1 (NCTC10437_03573, A0A448IVT9)
  L-arginine + H2O = L-citrulline + NH4(+) [RHEA:19597]

Pathway: L-arginine degradation via ADI pathway (amino-acid degradation) in Mycolicibacterium aurum.
